Organism: Erigeron canadensis
Source: MapMan bin assignment (PLAZA 5.0)

Genes assigned to this bin (2):
- ECA233G2765
- ECA238G2805

MapMan bin: Protein biosynthesis > ribosome biogenesis > small ribosomal subunit (SSU) > SSU proteome > associated component RACK1
Identifier: 17.1.3.1.33
Parent bin: Protein biosynthesis > ribosome biogenesis > small ribosomal subunit (SSU) > SSU proteome
